RNA biosynthesis > RNA polymerase II-dependent transcription > transcription elongation > PAF1C transcription initiation and elongation complex > component ELF7/PAF1
Lotus japonicus, MapMan bin assignment (MapMan store resource 543)

Identifier: 15.3.5.1.1
Parent bin: RNA biosynthesis > RNA polymerase II-dependent transcription > transcription elongation > PAF1C transcription initiation and elongation complex

Genes assigned to this bin (1):
- lotjagi3g1v0371200
